# misc > alcohol dehydrogenases > cinnamyl alcohol dehydrogenase;misc > alcohol dehydrogenases;secondary metabolism > flavonoids > dihydroflavonols > dihydroflavonol 4-reductase;secondary metabolism > flavonoids > dihydroflavonols

Organism: Chlamydomonas reinhardtii
Source: MapMan bin assignment (MapMan 3, JGI v5.5)

Genes assigned to this bin (1):
- CHLRE_07g324800v5 (uncharacterized protein)

Parent bin: misc > alcohol dehydrogenases > cinnamyl alcohol dehydrogenase;misc > alcohol dehydrogenases;secondary metabolism > flavonoids > dihydroflavonols > dihydroflavonol 4-reductase;secondary metabolism > flavonoids
